Glutathione biosynthesis in Schizophyllum amplum

Class: Sulfur metabolism. Proteins placed by automatic annotation (unreviewed entries).

Sub-pathway: glutathione from L-cysteine and L-glutamate
Step 1 of 2: glutamate--cysteine ligase (EC 6.3.2.2). Genes: BD626DRAFT_13600 (A0A550CXJ6)
  L-cysteine + L-glutamate + ATP = gamma-L-glutamyl-L-cysteine + ADP + phosphate + H(+) [RHEA:13285]
Step 2 of 2: glutathione synthase (EC 6.3.2.3). Genes: BD626DRAFT_499907 (A0A550CBB6)
  gamma-L-glutamyl-L-cysteine + glycine + ATP = glutathione + ADP + phosphate + H(+) [RHEA:13557]
